Organism: Arabidopsis thaliana
Source: MapMan bin assignment (MapMan store resource 532)

Genes assigned to this bin (1):
- AT3G26700 (Protein kinase superfamily protein)

MapMan bin: Protein modification > phosphorylation > TKL protein kinase superfamily > RLCK-IX receptor-like protein kinase families > receptor-like protein kinase (RLCK-IXa)
Identifier: 18.4.1.39.1
Parent bin: Protein modification > phosphorylation > TKL protein kinase superfamily > RLCK-IX receptor-like protein kinase families
